# Histidine metabolism - Helcobacillus massiliensis
KEGG pathway hmm00340
Organism: Helcobacillus massiliensis (Prokaryotes > Bacteria > Actinomycetota > Helcobacillus)
Projected from a reference pathway through KEGG orthologs, so not all of it need apply to this organism.
Only part of this genome's gene assignments is listed here.
Class: Metabolism > Amino acid metabolism

Histidine biosynthesis, PRPP => histidine (module M00026, complete in this genome):
(1) 5-Phospho-alpha-D-ribose 1-diphosphate <=> 1-(5-Phospho-D-ribosyl)-ATP. 1-(5-Phospho-D-ribosyl)-ATP + Diphosphate <=> ATP + 5-Phospho-alpha-D-ribose 1-diphosphate (R01071, EC 2.4.2.17). Catalysed by ATP phosphoribosyltransferase: hisG (R3I40_05025).
(2) 1-(5-Phospho-D-ribosyl)-ATP => Phosphoribosyl-AMP. 1-(5-Phospho-D-ribosyl)-ATP + H2O <=> Phosphoribosyl-AMP + Diphosphate (R04035, EC 3.6.1.31). Catalysed by phosphoribosyl-ATP pyrophosphohydrolase: R3I40_05030.
(3) Phosphoribosyl-AMP => 5-(5-Phospho-D-ribosylaminoformimino)-1-(5-phosphoribosyl)-imidazole-4-carboxamide. Phosphoribosyl-AMP + H2O <=> 5-(5-Phospho-D-ribosylaminoformimino)-1-(5-phosphoribosyl)-imidazole-4-carboxamide (R04037, EC 3.5.4.19). Catalysed by phosphoribosyl-AMP cyclohydrolase: hisI (R3I40_04540).
(4) 5-(5-Phospho-D-ribosylaminoformimino)-1-(5-phosphoribosyl)-imidazole-4-carboxamide <=> N-(5'-Phospho-D-1'-ribulosylformimino)-5-amino-1-(5''-phospho-D-ribosyl)-4-imidazolecarboxamide (R04640, EC 5.3.1.16). Catalysed by phosphoribosyl isomerase A: priA (R3I40_01930).
(5) N-(5'-Phospho-D-1'-ribulosylformimino)-5-amino-1-(5''-phospho-D-ribosyl)-4-imidazolecarboxamide => D-erythro-1-(Imidazol-4-yl)glycerol 3-phosphate. N-(5'-Phospho-D-1'-ribulosylformimino)-5-amino-1-(5''-phospho-D-ribosyl)-4-imidazolecarboxamide + L-Glutamine <=> D-erythro-1-(Imidazol-4-yl)glycerol 3-phosphate + 1-(5'-Phosphoribosyl)-5-amino-4-imidazolecarboxamide + L-Glutamate (R04558, EC 4.3.2.10). Catalysed by imidazole glycerol-phosphate synthase subunit HisF: hisF (R3I40_04305); imidazole glycerol-phosphate synthase subunit HisH: hisH (R3I40_01920).
(6) D-erythro-1-(Imidazol-4-yl)glycerol 3-phosphate => 3-(Imidazol-4-yl)-2-oxopropyl phosphate. D-erythro-1-(Imidazol-4-yl)glycerol 3-phosphate <=> 3-(Imidazol-4-yl)-2-oxopropyl phosphate + H2O (R03457, EC 4.2.1.19). Catalysed by imidazoleglycerol-phosphate dehydratase: hisB (R3I40_01910).
(7) 3-(Imidazol-4-yl)-2-oxopropyl phosphate <=> L-Histidinol phosphate. L-Histidinol phosphate + 2-Oxoglutarate <=> 3-(Imidazol-4-yl)-2-oxopropyl phosphate + L-Glutamate (R03243, EC 2.6.1.9). Catalysed by histidinol-phosphate aminotransferase: R3I40_00535, R3I40_01905.
(8) L-Histidinol phosphate => L-Histidinol. L-Histidinol phosphate + H2O <=> L-Histidinol + Orthophosphate (R03013, EC 3.1.3.15). Catalysed by histidinol-phosphatase: R3I40_03110.
(9) L-Histidinol => L-Histidinal. L-Histidinol + NAD+ <=> L-Histidinal + NADH + H+ (R03012, EC 1.1.1.23). Catalysed by histidinol dehydrogenase: hisD (R3I40_01890).
(10) L-Histidinal => L-Histidine. L-Histidinal + H2O + NAD+ <=> L-Histidine + NADH + H+ (R01163, EC 1.1.1.23). Catalysed by histidinol dehydrogenase: hisD.

Histidine degradation, histidine => N-formiminoglutamate => glutamate (module M00045, complete in this genome):
(1) L-Histidine => Urocanate. L-Histidine <=> Urocanate + Ammonia (R01168, EC 4.3.1.3). Catalysed by histidine ammonia-lyase: hutH (R3I40_09735).
(2) Urocanate => 4-Imidazolone-5-propanoate. 4-Imidazolone-5-propanoate <=> Urocanate + H2O (R02914, EC 4.2.1.49). Catalysed by urocanate hydratase: hutU (R3I40_09865).
(3) 4-Imidazolone-5-propanoate => N-Formimino-L-glutamate. 4-Imidazolone-5-propanoate + H2O <=> N-Formimino-L-glutamate (R02288, EC 3.5.2.7). Catalysed by imidazolonepropionase: R3I40_09855.
(4) N-Formimino-L-glutamate => N-Formyl-L-glutamate. Reaction R02286.
(5) N-Formyl-L-glutamate => L-Glutamate. Reaction R00525.
- Alternative to steps 4-5: N-Formimino-L-glutamate => L-Glutamate. N-Formimino-L-glutamate + H2O <=> L-Glutamate + Formamide (R02285, EC 3.5.3.8). Catalysed by formiminoglutamase: R3I40_09875.

Further reactions:
- Imidazole-4-acetaldehyde => Imidazole-4-acetate. Imidazole-4-acetaldehyde + NAD+ + H2O <=> Imidazole-4-acetate + NADH + H+ (R04065, EC 1.2.1.3). Catalysed by aldehyde dehydrogenase (NAD+): R3I40_11080.

Modules complete in this genome:
- Histidine biosynthesis, PRPP => histidine (M00026)
- Histidine degradation, histidine => N-formiminoglutamate => glutamate (M00045)
